Efferocytosis - Thiohalobacter sp. COW1
KEGG pathway thic04148
Organism: Thiohalobacter sp. COW1 (Prokaryotes > Bacteria > other Gammaproteobacteria > Thiohalobacter)
Genes are placed on KEGG's reference pathway by orthology. The organism may not use every step.
Only part of this genome's gene assignments is listed here.
Class: Cellular Processes > Transport and catabolism

## Genes
* petA (TspCOW1_32750): ubiquinol-cytochrome c reductase iron-sulfur subunit [K00411; EC 7.1.1.8]
